Organism: Prasinoderma coloniale
Source: MapMan bin assignment (PLAZA 5.0)

Genes assigned to this bin (1):
- PRCOL_00000052

MapMan bin: Protein modification > lipidation > glycophosphatidylinositol (GPI) anchor addition > GPI pre-assembly > GPI N-acetylglucosamine transferase complex > component PIG-A
Identifier: 18.3.4.1.1.1
Parent bin: Protein modification > lipidation > glycophosphatidylinositol (GPI) anchor addition > GPI pre-assembly > GPI N-acetylglucosamine transferase complex
